# Cell cycle organisation > cytokinesis > cell-plate formation

Organism: Selaginella moellendorffii
Source: MapMan bin assignment (PLAZA 5.0)

Cell cycle organisation > cytokinesis > cell-plate formation > protein kinase (alpha-AURORA/AUR) (1):
- SMO196G0030

Cell cycle organisation > cytokinesis > cell-plate formation > SNARE cell-plate vesicle fusion complex (6):
SMO348G0035, SMO301G0009, SMO174G0246, SMO116G0080, SMO367G0503, SMO234G0034

Cell cycle organisation > cytokinesis > cell-plate formation > cell-plate-SNARE assembly protein (SEC11/KEULE) (2):
- SMO116G0322
- SMO175G0013

Cell cycle organisation > cytokinesis > cell-plate formation > cell plate maturation factor (AIR9) (2):
SMO308G0046, SMO271G0077

Cell cycle organisation > cytokinesis > cell-plate formation > phragmoplastin (DRP1) (3):
SMO119G0138 SMO337G0025 SMO367G0660

Cell cycle organisation > cytokinesis > cell-plate formation > phragmoplastin-interacting factor (PHIP1) (1):
SMO118G0265

Identifier: 13.4.2
Parent bin: Cell cycle organisation > cytokinesis
Child terms with annotated genes: Cell cycle organisation > cytokinesis > cell-plate formation > protein kinase (alpha-AURORA/AUR) (1); Cell cycle organisation > cytokinesis > cell-plate formation > SNARE cell-plate vesicle fusion complex (6); Cell cycle organisation > cytokinesis > cell-plate formation > cell-plate-SNARE assembly protein (SEC11/KEULE) (2); Cell cycle organisation > cytokinesis > cell-plate formation > cell plate maturation factor (AIR9) (2); Cell cycle organisation > cytokinesis > cell-plate formation > phragmoplastin (DRP1) (3); Cell cycle organisation > cytokinesis > cell-plate formation > phragmoplastin-interacting factor (PHIP1) (1)
